Dimethylallyl diphosphate biosynthesis in Pontibaca methylaminivorans

Class: Isoprenoid biosynthesis. Proteins placed by automatic annotation (unreviewed entries).

Sub-pathway: dimethylallyl diphosphate from (2E)-4-hydroxy-3-methylbutenyl diphosphate
Step 1 of 1: 4-hydroxy-3-methylbut-2-enyl diphosphate reductase (EC 1.17.7.4). Genes: ispH (SAMN05421849_1203, A0A1R3WT05)
  dimethylallyl diphosphate + 2 oxidized [2Fe-2S]-[ferredoxin] + H2O = (2E)-4-hydroxy-3-methylbut-2-enyl diphosphate + 2 reduced [2Fe-2S]-[ferredoxin] + 2 H(+) [RHEA:24825]
  isopentenyl diphosphate + 2 oxidized [2Fe-2S]-[ferredoxin] + H2O = (2E)-4-hydroxy-3-methylbut-2-enyl diphosphate + 2 reduced [2Fe-2S]-[ferredoxin] + 2 H(+) [RHEA:24488]
